Glycolate biosynthesis in Paracoccus sigandri

Class: Organic acid metabolism. Proteins placed by automatic annotation (unreviewed entries).

Sub-pathway: glycolate from 2-phosphoglycolate
Step 1 of 1: phosphoglycolate phosphatase (EC 3.1.3.18). Genes: gph (D3P05_12690, A0A419A5S2)
  2-phosphoglycolate + H2O = glycolate + phosphate [RHEA:14369]
